MapMan bin: Cytoskeleton organisation > microtubular network > Kinesin microtubule-based motor protein activities > motor protein (Kinesin-5)
Species: Eucalyptus grandis
Database: MapMan bin assignment (PLAZA 5.0)
Identifier: 20.1.3.4
Parent bin: Cytoskeleton organisation > microtubular network > Kinesin microtubule-based motor protein activities

Genes assigned to this bin (3):
- LOC104425628 (kinesin-like protein KIN-5C)
- LOC104426500 (kinesin-like protein KIN-5B)
- LOC104432805 (kinesin-like protein KIN-5D)
